Organism: Avicennia marina
Source: MapMan bin assignment (PLAZA 5.0)

Genes assigned to this bin (1):
- MSTRG.9521

MapMan bin: RNA biosynthesis > RNA polymerase II-dependent transcription > transcription co-activation > TAF module shared with SAGA/TFIId complexes > component TAF9
Identifier: 15.3.4.1.3
Parent bin: RNA biosynthesis > RNA polymerase II-dependent transcription > transcription co-activation > TAF module shared with SAGA/TFIId complexes
